Target: Adsl
Organism: Mus musculus (translated from human by orthology)
Evidence: text mining, prediction, high-throughput screens or automatic expansion of pathway diagrams; not curated as such by hand
Identifier: P54822
Protein name: Adenylosuccinate lyase

Text-mined or predicted regulation:
- Transcription factors without a cited paper, each regulates transcription of Adsl: Ctcf, Ets1, Hnf4a, Stat1, Tfap2c [PAZAR, DoRothEA confidence D]; E2f4 [ARACNe-GTEx, PAZAR, DoRothEA confidence D]; Glyr1 [ReMap, DoRothEA confidence D]